# Protein modification > glycosylation > O-linked glycosylation > serine/threonine O-linked glycosylation

Organism: Saccharum spontaneum
Source: MapMan bin assignment (PLAZA 5.0)

Protein modification > glycosylation > O-linked glycosylation > serine/threonine O-linked glycosylation > O-fucosyltransferase (SPY) (5):
Sspon.06G0004370-1P, Sspon.06G0004370-1A, Sspon.06G0004370-3C, Sspon.06G0004370-2B, Sspon.06G0004370-4D

Protein modification > glycosylation > O-linked glycosylation > serine/threonine O-linked glycosylation > N-acetylglucosamine transferase (SEC) (8):
- Sspon.03G0028300-1B
- Sspon.03G0028300-2C
- Sspon.03G0039370-1C
- Sspon.04G0012190-1A
- Sspon.04G0012190-1T
- Sspon.04G0012190-2B
- Sspon.04G0012190-3C
- Sspon.04G0012190-4D

Protein modification > glycosylation > O-linked glycosylation > serine/threonine O-linked glycosylation > O-fucosyltransferase (OFT1) (3):
Sspon.04G0017460-2B Sspon.04G0017460-4D Sspon.04G0028670-1B

Identifier: 18.1.2.2
Parent bin: Protein modification > glycosylation > O-linked glycosylation
Child terms with annotated genes: Protein modification > glycosylation > O-linked glycosylation > serine/threonine O-linked glycosylation > O-fucosyltransferase (SPY) (5); Protein modification > glycosylation > O-linked glycosylation > serine/threonine O-linked glycosylation > N-acetylglucosamine transferase (SEC) (8); Protein modification > glycosylation > O-linked glycosylation > serine/threonine O-linked glycosylation > O-fucosyltransferase (OFT1) (3)
